# Histidine metabolism - Thermoactinomyces vulgaris
KEGG pathway tvu00340
Organism: Thermoactinomyces vulgaris (Prokaryotes > Bacteria > Bacilli > Thermoactinomyces)
Derived from the reference map by orthology, which does not show that the pathway is active here.
Class: Metabolism > Amino acid metabolism

[Histidine degradation, histidine => N-formiminoglutamate => glutamate (module M00045, complete in this genome)]
Step 1: L-Histidine => Urocanate. L-Histidine <=> Urocanate + Ammonia (R01168, EC 4.3.1.3). Catalysed by histidine ammonia-lyase: hutH (AB849_012660).
Step 2: Urocanate => 4-Imidazolone-5-propanoate. 4-Imidazolone-5-propanoate <=> Urocanate + H2O (R02914, EC 4.2.1.49). Catalysed by urocanate hydratase: hutU (AB849_007020).
Step 3: 4-Imidazolone-5-propanoate => N-Formimino-L-glutamate. 4-Imidazolone-5-propanoate + H2O <=> N-Formimino-L-glutamate (R02288, EC 3.5.2.7). Catalysed by imidazolonepropionase: AB849_007025.
Step 4: N-Formimino-L-glutamate => N-Formyl-L-glutamate. Reaction R02286. No gene is listed for this step.
Step 5: N-Formyl-L-glutamate => L-Glutamate. Reaction R00525. No gene is listed for this step.
- Alternative to steps 4-5: N-Formimino-L-glutamate => L-Glutamate. N-Formimino-L-glutamate + H2O <=> L-Glutamate + Formamide (R02285, EC 3.5.3.8). Catalysed by formiminoglutamase: AB849_007030.

[Histidine biosynthesis, PRPP => histidine (module M00026, partly present)]
Step 1: 5-Phospho-alpha-D-ribose 1-diphosphate <=> 1-(5-Phospho-D-ribosyl)-ATP. 1-(5-Phospho-D-ribosyl)-ATP + Diphosphate <=> ATP + 5-Phospho-alpha-D-ribose 1-diphosphate (R01071, EC 2.4.2.17). Catalysed by ATP phosphoribosyltransferase: AB849_005905; ATP phosphoribosyltransferase regulatory subunit: hisZ (AB849_005900).
Step 2: 1-(5-Phospho-D-ribosyl)-ATP => Phosphoribosyl-AMP. 1-(5-Phospho-D-ribosyl)-ATP + H2O <=> Phosphoribosyl-AMP + Diphosphate (R04035, EC 3.6.1.31). Catalysed by phosphoribosyl-AMP cyclohydrolase / phosphoribosyl-ATP pyrophosphohydrolase: AB849_005935.
Step 3: Phosphoribosyl-AMP => 5-(5-Phospho-D-ribosylaminoformimino)-1-(5-phosphoribosyl)-imidazole-4-carboxamide. Phosphoribosyl-AMP + H2O <=> 5-(5-Phospho-D-ribosylaminoformimino)-1-(5-phosphoribosyl)-imidazole-4-carboxamide (R04037, EC 3.5.4.19). Catalysed by phosphoribosyl-AMP cyclohydrolase / phosphoribosyl-ATP pyrophosphohydrolase: AB849_005935.
Step 4: 5-(5-Phospho-D-ribosylaminoformimino)-1-(5-phosphoribosyl)-imidazole-4-carboxamide <=> N-(5'-Phospho-D-1'-ribulosylformimino)-5-amino-1-(5''-phospho-D-ribosyl)-4-imidazolecarboxamide (R04640, EC 5.3.1.16). Catalysed by phosphoribosylformimino-5-aminoimidazole carboxamide ribotide isomerase: hisA (AB849_005925).
Step 5: N-(5'-Phospho-D-1'-ribulosylformimino)-5-amino-1-(5''-phospho-D-ribosyl)-4-imidazolecarboxamide => D-erythro-1-(Imidazol-4-yl)glycerol 3-phosphate. N-(5'-Phospho-D-1'-ribulosylformimino)-5-amino-1-(5''-phospho-D-ribosyl)-4-imidazolecarboxamide + L-Glutamine <=> D-erythro-1-(Imidazol-4-yl)glycerol 3-phosphate + 1-(5'-Phosphoribosyl)-5-amino-4-imidazolecarboxamide + L-Glutamate (R04558, EC 4.3.2.10). Catalysed by imidazole glycerol-phosphate synthase subunit HisF: hisF (AB849_005930); imidazole glycerol-phosphate synthase subunit HisH: hisH (AB849_005920).
Step 6: D-erythro-1-(Imidazol-4-yl)glycerol 3-phosphate => 3-(Imidazol-4-yl)-2-oxopropyl phosphate. D-erythro-1-(Imidazol-4-yl)glycerol 3-phosphate <=> 3-(Imidazol-4-yl)-2-oxopropyl phosphate + H2O (R03457, EC 4.2.1.19). Catalysed by imidazoleglycerol-phosphate dehydratase: hisB (AB849_005915).
Step 7: 3-(Imidazol-4-yl)-2-oxopropyl phosphate <=> L-Histidinol phosphate. L-Histidinol phosphate + 2-Oxoglutarate <=> 3-(Imidazol-4-yl)-2-oxopropyl phosphate + L-Glutamate (R03243, EC 2.6.1.9). Catalysed by histidinol-phosphate aminotransferase: AB849_011915.
Step 8: L-Histidinol phosphate => L-Histidinol. Reaction R03013. No gene is listed for this step.
Step 9: L-Histidinol => L-Histidinal. L-Histidinol + NAD+ <=> L-Histidinal + NADH + H+ (R03012, EC 1.1.1.23). Catalysed by histidinol dehydrogenase: hisD (AB849_005910).
Step 10: L-Histidinal => L-Histidine. L-Histidinal + H2O + NAD+ <=> L-Histidine + NADH + H+ (R01163, EC 1.1.1.23). Catalysed by histidinol dehydrogenase: hisD.

[Further reactions]
- Imidazole-4-acetaldehyde => Imidazole-4-acetate. Imidazole-4-acetaldehyde + NAD+ + H2O <=> Imidazole-4-acetate + NADH + H+ (R04065, EC 1.2.1.3). Catalysed by aldehyde dehydrogenase (NAD+): AB849_008150.

[Modules complete in this genome]
- Histidine degradation, histidine => N-formiminoglutamate => glutamate (M00045)
